Pathway: Lipoic acid metabolism - Punctularia strigosozonata
KEGG pathway psq00785
Organism: Punctularia strigosozonata (Eukaryotes > Fungi > Basidiomycetes > Agaricomycetes)
Derived from the reference map by orthology, which does not show that the pathway is active here.
Class: Metabolism > Metabolism of cofactors and vitamins

Glycine cleavage system (module M00621, complete in this genome)
1) Glycine + Lipoylprotein <=> [Protein]-S8-aminomethyldihydrolipoyllysine + CO2 (R03425, EC 1.4.4.2). Catalysed by glycine cleavage system P protein (glycine dehydrogenase): PUNSTDRAFT_57767.
2) [Protein]-S8-aminomethyldihydrolipoyllysine + Tetrahydrofolate <=> Dihydrolipoylprotein + 5,10-Methylenetetrahydrofolate + Ammonia (R04125, EC 2.1.2.10). Catalysed by glycine cleavage system T protein (aminomethyltransferase): PUNSTDRAFT_127644.
3) Dihydrolipoylprotein <=> Lipoylprotein. Dihydrolipoylprotein + NAD+ <=> Lipoylprotein + NADH + H+ (R03815, EC 1.8.1.4). Catalysed by dihydrolipoyl dehydrogenase: PUNSTDRAFT_146982.
4) From the substrate of step 2: Glycine + Tetrahydrofolate => Ammonia + 5,10-Methylenetetrahydrofolate. Glycine + Tetrahydrofolate + NAD+ <=> 5,10-Methylenetetrahydrofolate + Ammonia + CO2 + NADH + H+ (R01221, EC 1.4.1.27). Catalysed by glycine cleavage system P protein (glycine dehydrogenase): PUNSTDRAFT_57767; dihydrolipoyl dehydrogenase: PUNSTDRAFT_146982; glycine cleavage system T protein (aminomethyltransferase): PUNSTDRAFT_127644; glycine cleavage system H protein: PUNSTDRAFT_79401.

Lipoic acid biosynthesis, eukaryotes, octanoyl-ACP => dihydrolipoyl-H (module M00882, complete in this genome)
1) Octanoyl-[acp] => [Glycine cleavage system H]-N6-octanoyl-L-lysine. Octanoyl-[acp] + Glycine cleavage system H <=> [Glycine cleavage system H]-N6-octanoyl-L-lysine + Acyl-carrier protein (R12428, EC 2.3.1.181). Catalysed by lipoyl(octanoyl) transferase 2: PUNSTDRAFT_94478.
2) [Glycine cleavage system H]-N6-octanoyl-L-lysine => Dihydrolipoylprotein. [Glycine cleavage system H]-N6-octanoyl-L-lysine + [Fe-S] cluster scaffold protein carrying a [4Fe-4S]2+ cluster + 2 S-Adenosyl-L-methionine + 2 Reduced [2Fe-2S] ferredoxin + 8 H+ <=> Dihydrolipoylprotein + [Fe-S] cluster scaffold protein + 2 Hydrogen sulfide + 4 Fe2+ + 2 L-Methionine + 2 5'-Deoxyadenosine + 2 Oxidized [2Fe-2S] ferredoxin (R12424, EC 2.8.1.8). Catalysed by lipoyl synthase: PUNSTDRAFT_58988.

Further reactions
- [Lipoyl-carrier protein E2]-N6-octanoyl-L-lysine => Enzyme N6-(dihydrolipoyl)lysine. [Lipoyl-carrier protein E2]-N6-octanoyl-L-lysine + [Fe-S] cluster scaffold protein carrying a [4Fe-4S]2+ cluster + 2 S-Adenosyl-L-methionine + 2 Reduced [2Fe-2S] ferredoxin + 8 H+ <=> Enzyme N6-(dihydrolipoyl)lysine + [Fe-S] cluster scaffold protein + 2 Hydrogen sulfide + 4 Fe2+ + 2 L-Methionine + 2 5'-Deoxyadenosine + 2 Oxidized [2Fe-2S] ferredoxin (R12423, EC 2.8.1.8). Catalysed by lipoyl synthase: PUNSTDRAFT_58988.
- Pyruvate + Thiamin diphosphate => 2-(alpha-Hydroxyethyl)thiamine diphosphate. Pyruvate + Thiamin diphosphate <=> 2-(alpha-Hydroxyethyl)thiamine diphosphate + CO2 (R00014, EC 1.2.4.1). Catalysed by pyruvate dehydrogenase E1 component subunit alpha: PUNSTDRAFT_121236.
- 2-(alpha-Hydroxyethyl)thiamine diphosphate + Enzyme N6-(lipoyl)lysine <=> [Dihydrolipoyllysine-residue acetyltransferase] S-acetyldihydrolipoyllysine + Thiamin diphosphate (R03270, EC 1.2.4.1). Catalysed by pyruvate dehydrogenase E1 component subunit alpha: PUNSTDRAFT_121236.
- [Dihydrolipoyllysine-residue acetyltransferase] S-acetyldihydrolipoyllysine => Acetyl-CoA + Enzyme N6-(dihydrolipoyl)lysine. Acetyl-CoA + Enzyme N6-(dihydrolipoyl)lysine <=> CoA + [Dihydrolipoyllysine-residue acetyltransferase] S-acetyldihydrolipoyllysine (R02569, EC 2.3.1.12). Catalysed by pyruvate dehydrogenase E2 component (dihydrolipoyllysine-residue acetyltransferase): PUNSTDRAFT_80313.
- Enzyme N6-(dihydrolipoyl)lysine <=> Enzyme N6-(lipoyl)lysine. Enzyme N6-(dihydrolipoyl)lysine + NAD+ <=> Enzyme N6-(lipoyl)lysine + NADH + H+ (R07618, EC 1.8.1.4). Catalysed by dihydrolipoyl dehydrogenase: PUNSTDRAFT_146982.
- Links Enzyme N6-(dihydrolipoyl)lysine + 2-Methylpropanoyl-CoA and [Dihydrolipoyllysine-residue (2-methylpropanoyl)transferase] S-(2-methylpropanoyl)dihydrolipoyllysine. 2-Methylpropanoyl-CoA + Enzyme N6-(dihydrolipoyl)lysine <=> CoA + [Dihydrolipoyllysine-residue (2-methylpropanoyl)transferase] S-(2-methylpropanoyl)dihydrolipoyllysine (R02662, EC 2.3.1.168). Catalysed by 2-oxoisovalerate dehydrogenase E2 component (dihydrolipoyl transacylase): PUNSTDRAFT_79001.
- Links Enzyme N6-(dihydrolipoyl)lysine + (S)-2-Methylbutanoyl-CoA and [Dihydrolipoyllysine-residue (2-methylpropanoyl)transferase] S-(2-methylbutanoyl)dihydrolipoyllysine. (S)-2-Methylbutanoyl-CoA + Enzyme N6-(dihydrolipoyl)lysine <=> CoA + [Dihydrolipoyllysine-residue (2-methylpropanoyl)transferase] S-(2-methylbutanoyl)dihydrolipoyllysine (R03174, EC 2.3.1.168). Catalysed by 2-oxoisovalerate dehydrogenase E2 component (dihydrolipoyl transacylase): PUNSTDRAFT_79001.
- Links Enzyme N6-(dihydrolipoyl)lysine + 3-Methylbutanoyl-CoA and [Dihydrolipoyllysine-residue (2-methylpropanoyl)transferase] S-(3-methylbutanoyl)dihydrolipoyllysine. 3-Methylbutanoyl-CoA + Enzyme N6-(dihydrolipoyl)lysine <=> CoA + [Dihydrolipoyllysine-residue (2-methylpropanoyl)transferase] S-(3-methylbutanoyl)dihydrolipoyllysine (R04097, EC 2.3.1.168). Catalysed by 2-oxoisovalerate dehydrogenase E2 component (dihydrolipoyl transacylase): PUNSTDRAFT_79001.
- 2-Oxoglutarate + Thiamin diphosphate => 3-Carboxy-1-hydroxypropyl-ThPP. 2-Oxoglutarate + Thiamin diphosphate <=> 3-Carboxy-1-hydroxypropyl-ThPP + CO2 (R00621, EC 1.2.4.2). Catalysed by 2-oxoglutarate dehydrogenase E1 component: PUNSTDRAFT_41999.
- 3-Carboxy-1-hydroxypropyl-ThPP + Enzyme N6-(lipoyl)lysine <=> [Dihydrolipoyllysine-residue succinyltransferase] S-succinyldihydrolipoyllysine + Thiamin diphosphate (R03316, EC 1.2.4.2). Catalysed by 2-oxoglutarate dehydrogenase E1 component: PUNSTDRAFT_41999.
- Links Thiamin diphosphate + 3-Methyl-2-oxobutanoic acid and 2-Methyl-1-hydroxypropyl-ThPP. 3-Methyl-2-oxobutanoic acid + Thiamin diphosphate <=> 2-Methyl-1-hydroxypropyl-ThPP + CO2 (R07599, EC 1.2.4.4). Catalysed by 2-oxoisovalerate dehydrogenase E1 component subunit alpha: PUNSTDRAFT_50148; 2-oxoisovalerate dehydrogenase E1 component subunit beta: PUNSTDRAFT_71148.
- Links 2-Methyl-1-hydroxypropyl-ThPP + Enzyme N6-(lipoyl)lysine and Thiamin diphosphate + [Dihydrolipoyllysine-residue (2-methylpropanoyl)transferase] S-(2-methylpropanoyl)dihydrolipoyllysine. 2-Methyl-1-hydroxypropyl-ThPP + Enzyme N6-(lipoyl)lysine <=> [Dihydrolipoyllysine-residue (2-methylpropanoyl)transferase] S-(2-methylpropanoyl)dihydrolipoyllysine + Thiamin diphosphate (R07600, EC 1.2.4.4). Catalysed by 2-oxoisovalerate dehydrogenase E1 component subunit alpha: PUNSTDRAFT_50148; 2-oxoisovalerate dehydrogenase E1 component subunit beta: PUNSTDRAFT_71148.
- Links Thiamin diphosphate + 4-Methyl-2-oxopentanoate and 3-Methyl-1-hydroxybutyl-ThPP. 4-Methyl-2-oxopentanoate + Thiamin diphosphate <=> 3-Methyl-1-hydroxybutyl-ThPP + CO2 (R07601, EC 1.2.4.4). Catalysed by 2-oxoisovalerate dehydrogenase E1 component subunit alpha: PUNSTDRAFT_50148; 2-oxoisovalerate dehydrogenase E1 component subunit beta: PUNSTDRAFT_71148.
- Links 3-Methyl-1-hydroxybutyl-ThPP + Enzyme N6-(lipoyl)lysine and Thiamin diphosphate + [Dihydrolipoyllysine-residue (2-methylpropanoyl)transferase] S-(3-methylbutanoyl)dihydrolipoyllysine. 3-Methyl-1-hydroxybutyl-ThPP + Enzyme N6-(lipoyl)lysine <=> [Dihydrolipoyllysine-residue (2-methylpropanoyl)transferase] S-(3-methylbutanoyl)dihydrolipoyllysine + Thiamin diphosphate (R07602, EC 1.2.4.4). Catalysed by 2-oxoisovalerate dehydrogenase E1 component subunit alpha: PUNSTDRAFT_50148; 2-oxoisovalerate dehydrogenase E1 component subunit beta: PUNSTDRAFT_71148.
- Links Thiamin diphosphate + (S)-3-Methyl-2-oxopentanoic acid and 2-Methyl-1-hydroxybutyl-ThPP. (S)-3-Methyl-2-oxopentanoic acid + Thiamin diphosphate <=> 2-Methyl-1-hydroxybutyl-ThPP + CO2 (R07603, EC 1.2.4.4). Catalysed by 2-oxoisovalerate dehydrogenase E1 component subunit alpha: PUNSTDRAFT_50148; 2-oxoisovalerate dehydrogenase E1 component subunit beta: PUNSTDRAFT_71148.
- Links 2-Methyl-1-hydroxybutyl-ThPP + Enzyme N6-(lipoyl)lysine and Thiamin diphosphate + [Dihydrolipoyllysine-residue (2-methylpropanoyl)transferase] S-(2-methylbutanoyl)dihydrolipoyllysine. 2-Methyl-1-hydroxybutyl-ThPP + Enzyme N6-(lipoyl)lysine <=> [Dihydrolipoyllysine-residue (2-methylpropanoyl)transferase] S-(2-methylbutanoyl)dihydrolipoyllysine + Thiamin diphosphate (R07604, EC 1.2.4.4). Catalysed by 2-oxoisovalerate dehydrogenase E1 component subunit alpha: PUNSTDRAFT_50148; 2-oxoisovalerate dehydrogenase E1 component subunit beta: PUNSTDRAFT_71148.
- Thiamin diphosphate + 2-Oxoadipate => 4-Carboxy-1-hydroxybutyryl-ThPP. 2-Oxoadipate + Thiamin diphosphate <=> 4-Carboxy-1-hydroxybutyryl-ThPP + CO2 (R13166, EC 1.2.4.-). Catalysed by 2-oxoadipate dehydrogenase E1 component: PUNSTDRAFT_52703.
- 4-Carboxy-1-hydroxybutyryl-ThPP + Enzyme N6-(lipoyl)lysine <=> [Dihydrolipoyllysine-residue succinyltransferase] S-glutaryldihydrolipoyllysine + Thiamin diphosphate (R13167, EC 1.2.4.-). Catalysed by 2-oxoadipate dehydrogenase E1 component: PUNSTDRAFT_52703.
- [Dihydrolipoyllysine-residue succinyltransferase] S-glutaryldihydrolipoyllysine => Enzyme N6-(dihydrolipoyl)lysine + Glutaryl-CoA. Glutaryl-CoA + Enzyme N6-(dihydrolipoyl)lysine <=> CoA + [Dihydrolipoyllysine-residue succinyltransferase] S-glutaryldihydrolipoyllysine (R02571, EC 2.3.1.61). Catalysed by 2-oxoglutarate dehydrogenase E2 component (dihydrolipoamide succinyltransferase): PUNSTDRAFT_144056.
- [Dihydrolipoyllysine-residue succinyltransferase] S-succinyldihydrolipoyllysine => Succinyl-CoA + Enzyme N6-(dihydrolipoyl)lysine. Succinyl-CoA + Enzyme N6-(dihydrolipoyl)lysine <=> CoA + [Dihydrolipoyllysine-residue succinyltransferase] S-succinyldihydrolipoyllysine (R02570, EC 2.3.1.61). Catalysed by 2-oxoglutarate dehydrogenase E2 component (dihydrolipoamide succinyltransferase): PUNSTDRAFT_144056.
- (R)-Lipoate => Lipoyl-AMP. ATP + (R)-Lipoate <=> Diphosphate + Lipoyl-AMP (R07770, EC 6.3.1.20). Catalysed by lipoate---protein ligase: PUNSTDRAFT_65233.
- Octanoic acid => [Lipoyl-carrier protein E2]-N6-octanoyl-L-lysine. ATP + Octanoic acid + Lipoyl-carrier protein E2 <=> [Lipoyl-carrier protein E2]-N6-octanoyl-L-lysine + AMP + Diphosphate (R12429, EC 6.3.1.20). Catalysed by lipoate---protein ligase: PUNSTDRAFT_65233.
- (R)-Lipoate => Lipoylprotein. ATP + (R)-Lipoate + Glycine cleavage system H <=> Lipoylprotein + AMP + Diphosphate (R12433, EC 6.3.1.20). Catalysed by lipoate---protein ligase: PUNSTDRAFT_65233.
- Dihydrolipoate => Dihydrolipoyl-AMP. ATP + Dihydrolipoate <=> Dihydrolipoyl-AMP + Diphosphate (R12434). Catalysed by lipoate---protein ligase: PUNSTDRAFT_65233.
- (R)-Lipoate => Enzyme N6-(lipoyl)lysine. ATP + (R)-Lipoate + Lipoyl-carrier protein E2 <=> Enzyme N6-(lipoyl)lysine + AMP + Diphosphate (R12449, EC 6.3.1.20). Catalysed by lipoate---protein ligase: PUNSTDRAFT_65233.

Modules complete in this genome
- Glycine cleavage system (M00621)
- Lipoic acid biosynthesis, eukaryotes, octanoyl-ACP => dihydrolipoyl-H (M00882)
